MapMan bin: Cell wall organisation > hemicellulose > arabinogalactan > modification
Species: Oryza sativa Japonica Group
Database: MapMan bin assignment (MapMan store resource 541)
Identifier: 21.2.5.2
Parent bin: Cell wall organisation > hemicellulose > arabinogalactan
Child terms with annotated genes: Cell wall organisation > hemicellulose > arabinogalactan > modification > beta-1,3-galactosidase (GH43) (2)

Cell wall organisation > hemicellulose > arabinogalactan > modification > beta-1,3-galactosidase (GH43) (2):
- LOC4324837 (uncharacterized LOC4324837)
- LOC4352047 (uncharacterized LOC4352047)
